Ubiquinone biosynthesis in Methanonatronarchaeum sp. AMET-Sl

Genome GCF_029854155.1 (Euryarchaeota); 4 of 9 orthologous groups present.

- UbiA, 4-hydroxybenzoate polyprenyltransferase (COG0382; EC 2.5.1.39): QEN48_RS02075 (WP_280108757.1, 263 aa)
  an all-trans-polyprenyl diphosphate + 4-hydroxybenzoate = a 4-hydroxy-3-(all-trans-polyprenyl)benzoate + diphosphate
- UbiD, 3-polyprenyl-4-hydroxybenzoate decarboxylase catalytic subunit (COG0043; EC 4.1.1.98): QEN48_RS05820 (WP_280107963.1, 433 aa)
  a 4-hydroxy-3-(all-trans-polyprenyl)benzoate + H(+) = a 2-(all-trans-polyprenyl)phenol + CO2
- UbiX, 3-polyprenyl-4-hydroxybenzoate decarboxylase partner subunit (COG0163; EC 2.5.1.129): QEN48_RS05825 (WP_280109100.1, 188 aa)
  dimethylallyl phosphate + FMNH2 = prenylated FMNH2 + phosphate
- UbiG, 2-polyprenyl-6-hydroxyphenol methylase (COG2227; EC 2.1.1.222): QEN48_RS07505 (WP_280108282.1, 195 aa)
  a 3-(all-trans-polyprenyl)benzene-1,2-diol + S-adenosyl-L-methionine = a 2-methoxy-6-(all-trans-polyprenyl)phenol + S-adenosyl-L-homocysteine + H(+)
Not found in this genome: UbiC (COG3161), UbiH (COG0654), AarF (COG0661), COQ7 (COG2941), COQ4 (COG5031)
